Organism: Marchantia polymorpha
Source: MapMan bin assignment (MapMan store resource 538)

Genes assigned to this bin (2):
- mapoly0092s0044
- mapoly0092s0046

MapMan bin: Multi-process regulation > phosphatidylinositol and inositol phosphate system > phosphatidylinositol 3,5-bisphosphate signalling > phosphatidylinositol 3,5-bisphosphate biosynthesis scaffold protein (VAC14)
Identifier: 27.6.3.2
Parent bin: Multi-process regulation > phosphatidylinositol and inositol phosphate system > phosphatidylinositol 3,5-bisphosphate signalling
